UDP-alpha-D-xylose biosynthesis in Leiothrix lutea

Class: Nucleotide-sugar biosynthesis. Proteins placed by automatic annotation (unreviewed entries).

Sub-pathway: UDP-alpha-D-xylose from UDP-alpha-D-glucuronate
Step 1 of 1: UDP-glucuronate decarboxylase (EC 4.1.1.35). Genes: Uxs1 (LEILUT_R01342, A0A7L1ZK46)
  UDP-alpha-D-glucuronate + H(+) = UDP-alpha-D-xylose + CO2 [RHEA:23916]
